chlorophyll cycle in Chlorella ohadii
Subsystem of Chlorella Ohadii GEM (fayazsoleymani/c_ohadii_GEM), a genome-scale metabolic model of Chlorella ohadii. It holds 8 reactions and 13 genes.
The model file names no subsystems; reactions are grouped by the subsystem or pathway that their identifiers have in BiGG, VMH, KEGG or MetaCyc, so a group may be only a fragment of its pathway.

1. 3beta-hydroxysteroid dehydrogenase/C4-decarboxylase, EC 1.1.1.418
   3beta-hydroxy-4alpha-carboxy-sterols + NAD+ -> 3-Oxosteroids + NADH + CO2  (endoplasmicReticulum)
   Genes: KAI7837736.1

2. chlorophyllide b reductase;7-hydroxychlorophyllide a  oxygenase
   71-hydroxychlorophyllide a + NADPH + oxygen + H+ -> 71-dihydroxychlorophyllide a + NADP+ + H2O  (cytoplasm)
   Genes: KAI7841778.1 or KAI7835635.1 or KAI7836103.1 or KAI7843030.1 or KAI7844522.1
   KEGG R08204

3. phosphoribosylformylglycinamidine synthase;phosphoribosylformylglycinamidine synthetase;phosphoribosylformylglycinamide synthetase, EC 6.3.5.3
   N2-formyl-N1-(5-phospho-beta-D-ribosyl)glycinamide + H2O + ATP + L-glutamine -> 2-(formamido)-N1-(5-phospho-beta-D-ribosyl)acetamidine + phosphate + H+ + L-glutamate + ADP  (chloroplast)
   Genes: KAI7838801.1
   KEGG R04463

4. hydroxy-chlorophyll(ide) a reductase;71-hydroxychlorophyll a reductase, EC 1.17.7.2
   2 H+ [cytoplasm] + 2 Reduced-ferredoxins [cytoplasm] + 71-hydroxychlorophyll a [cytoplasm] + 3.85758e-05 prot_KAI7838946.1 [0] -> H2O [cytoplasm] + 2 Oxidized-ferredoxins [cytoplasm] + chlorophyll a [cytoplasm]
   Genes: KAI7836528.1
   KEGG R09071

5. ornithine carbamoyltransferase;L-ornithine carbamoyltransferase;ornithine carbamoyltransferase, catabolic, EC 2.1.3.3
   carbamoyl phosphate [mitochondrion] + L-ornithine [mitochondrion] + 4.64741e-06 prot_KAI7845688.1 [0] -> H+ [mitochondrion] + phosphate [mitochondrion] + L-citrulline [mitochondrion]
   Genes: KAI7841699.1
   KEGG R01398

6. carbamoyl-phosphate synthetase;glutamine-dependent carbamoyl-phosphate synthase;carbamoyl-phosphate synthase (glutamine-hydrolysing);carbamoyl phosphate synthase;carbamoyl phosphate synthetase, EC 6.3.5.5
   H2O [cytoplasm] + 2 ATP [cytoplasm] + L-glutamine [cytoplasm] + hydrogencarbonate [cytoplasm] -> pmet_CARBPSYN-RXN [0]
   Genes: KAI7835730.1 and KAI7841584.1
   KEGG R00575

7. (S)-canadine N-methyltransferase, EC 2.1.1.122
   S-adenosyl-L-methionine [cytoplasm] + (S)-canadine [cytoplasm] + 0.000452941 prot_KAI7835473.1 [0] -> S-adenosyl-L-homocysteine [cytoplasm] + (S)-N-methylcanadine [cytoplasm]
   Genes: KAI7836602.1
   KEGG R08789

8. sn-glycerol-3-phosphate phosphohydrolase
   phosphoric acid + glycerol -> sn-glycerol 3-phosphate + H2O  (cytoplasm)
   Genes: KAI7840608.1

Genes: KAI7837736.1, KAI7841778.1, KAI7835635.1, KAI7836103.1, KAI7843030.1, KAI7844522.1, KAI7838801.1, KAI7836528.1, KAI7841699.1, KAI7835730.1, KAI7841584.1, KAI7836602.1, KAI7840608.1